Type IVB secretion/DNA transfer system in Saprospira grandis Lewin

Genome GCF_000250635.1 (Bacteroidota); 1 of 7 orthologous groups present.

- DotG, Type IVB secretion/DNA transfer system protein DotG/IcmE, contains pentapeptide repeats (COG1357): SGRA_RS15665 (WP_015693758.1, 422 aa), SGRA_RS17225 (WP_015694089.1, 214 aa)
Not found in this genome: DotC (COG6034), DotD (COG6035), DotE (COG6036), DotF (COG6037), DotH (COG6038), DotN (COG6039)
